Organism: Sulfurifustis variabilis skN76, genome GCF_002355415.1 (Gammaproteobacteria); 4 of 11 orthologous groups of one pathway present.

- SsnA, Cytosine deaminase (COG0402; EC 3.5.4.1): SVA_RS10195 (WP_096461118.1, 437 aa)
  cytosine + H2O + H(+) = uracil + NH4(+)
- PyrR, Uracil phosphoribosyltransferase (COG2065; EC 2.4.2.9): SVA_RS17200 (WP_197703268.1, 166 aa)
  UMP + diphosphate = 5-phospho-alpha-D-ribose 1-diphosphate + uracil
- NrdA, Ribonucleotide reductase alpha subunit (COG0209; EC 1.17.4.1): SVA_RS14625 (WP_096461921.1, 606 aa), SVA_RS14990 (WP_096461991.1, 661 aa), SVA_RS14995 (WP_096461992.1, 300 aa), SVA_RS17695 (WP_096462465.1, 708 aa)
  a 2'-deoxyribonucleoside 5'-diphosphate + [thioredoxin]-disulfide + H2O = a ribonucleoside 5'-diphosphate + [thioredoxin]-dithiol
- URH1, Pyrimidine-specific ribonucleoside hydrolase (COG1957; EC 3.2.2.8): SVA_RS11520 (WP_096461362.1, 376 aa)
  a pyrimidine ribonucleoside + H2O = a pyrimidine nucleobase + D-ribose
Not found in this genome: Cdd (COG0295), Upp (COG0035), Udk (COG0572), DeoA (COG0213), NrdB (COG0208), Tdk (COG1435), Udp (COG2820)

Pathway or system: Pyrimidine salvage.
